Solyc11g065840.1 targets
Solanum lycopersicum, PlantRegMap

Method: promoter motif matches that lie in conserved elements or pass the FunTFBS conservation filter

Targets with a functional binding site (FunTFBS) (61):
Solyc04g009760.1, Solyc10g018760.1, Solyc02g067160.2, Solyc07g042390.1, Solyc08g067650.1, Solyc10g078740.1, Solyc01g014280.2, Solyc04g077600.2, Solyc02g086310.1, Solyc05g039940.2, Solyc01g103590.2, Solyc09g055410.1, Solyc06g083250.2, Solyc03g083360.2, Solyc06g076820.1, Solyc12g009190.1, Solyc05g005150.1, Solyc12g096160.1, Solyc04g008940.2, Solyc07g063670.2, Solyc06g083440.2, Solyc05g041840.1, Solyc11g005220.1, Solyc05g018320.2, Solyc05g041360.1,
Solyc01g009270.1, Solyc03g033290.1, Solyc02g089960.2, Solyc05g053540.2, Solyc01g100660.2, Solyc09g055570.2, Solyc01g066260.2, Solyc11g044400.1, Solyc04g074420.1, Solyc02g062180.2, Solyc05g042060.1, Solyc01g009260.1, Solyc06g008290.2, Solyc03g058280.1, Solyc09g018120.1, Solyc01g006240.2, Solyc06g065440.1, Solyc04g074820.1, Solyc12g089230.1, Solyc03g121970.1, Solyc05g041490.1, Solyc12g005860.1, Solyc03g120260.2, Solyc02g086350.2, Solyc03g005710.1,
Solyc04g063230.2, Solyc11g005080.1, Solyc07g065770.2, 4CL, Solyc11g011080.1, Solyc06g075830.1, Solyc03g078090.2, Solyc08g077750.2, Solyc01g110800.2, Solyc01g066630.1, Solyc11g007770.1

Targets with a motif in a conserved element (676):
2-CP1, AADC2, ABCG44, ABCG45, ACC, AMT1-1, AREB1, ARF4, ASAT1, cdc5, CO1, DHQS, DOT, EIN2, ETR4, ETR6, FKBP72, FZY6, GH3.2, GPI1, HSTF24, ht1, LTM, MAF1, MAN2,
MPK9, mpka1;1, NITF, ODC, ODD, orf206, PAL3, PAL5, PKE1, PRO1, psi14A, psi14B, psi14C, SK, SlFAD2-7, Solyc00g014810.1, Solyc00g014820.2, Solyc00g024690.1, Solyc00g075440.1, Solyc00g084750.2, Solyc00g097960.1, Solyc00g154980.1, Solyc01g005110.2, Solyc01g006790.2, Solyc01g007290.1,
Solyc01g007390.1, Solyc01g007610.2, Solyc01g007620.2, Solyc01g007840.2, Solyc01g008280.2, Solyc01g009070.2, Solyc01g009890.1, Solyc01g010020.2, Solyc01g010530.1, Solyc01g011320.1, Solyc01g011490.1, Solyc01g012560.1, Solyc01g014070.1, Solyc01g014290.1, Solyc01g016390.2, Solyc01g020140.2, Solyc01g049890.2, Solyc01g057910.2, Solyc01g058390.2, Solyc01g059980.2, Solyc01g066560.2, Solyc01g066680.2, Solyc01g067360.2, Solyc01g067550.2, Solyc01g067620.2,
Solyc01g067750.2, Solyc01g067990.1, Solyc01g073920.2, Solyc01g080220.2, Solyc01g080840.2, Solyc01g081020.1, Solyc01g081040.2, Solyc01g086720.2, Solyc01g087040.2, Solyc01g087750.2, Solyc01g089870.2, Solyc01g090840.2, Solyc01g091200.2, Solyc01g091400.2, Solyc01g091420.1, Solyc01g091440.2, Solyc01g091820.2, Solyc01g091910.2, Solyc01g094800.2, Solyc01g095280.2, Solyc01g095320.2, Solyc01g096030.2, Solyc01g096690.1, Solyc01g096700.2, Solyc01g096860.1,
Solyc01g097000.2, Solyc01g097480.1, Solyc01g101100.2, Solyc01g102420.1, Solyc01g102460.2, Solyc01g102810.2, Solyc01g103300.1, Solyc01g103350.2, Solyc01g103780.2, Solyc01g105220.2, Solyc01g107460.2, Solyc01g107670.2, Solyc01g108350.2, Solyc01g108360.2, Solyc01g109560.2, Solyc01g111070.2, Solyc01g111990.2, Solyc02g011860.1, Solyc02g020910.2, Solyc02g021810.1, Solyc02g030200.1, Solyc02g061750.1, Solyc02g063180.2, Solyc02g065160.1, Solyc02g065250.1,
Solyc02g065390.1, Solyc02g065470.1, Solyc02g065490.2, Solyc02g065570.1, Solyc02g067080.2, Solyc02g067700.1, Solyc02g068740.2, Solyc02g069730.2, Solyc02g069930.1, Solyc02g070150.1, Solyc02g070880.1, Solyc02g070920.2, Solyc02g070930.1, Solyc02g071060.2, Solyc02g072020.1, Solyc02g072040.2, Solyc02g072150.2, Solyc02g076660.2, Solyc02g078140.2, Solyc02g078620.1, Solyc02g079360.1, Solyc02g079750.2, Solyc02g080450.1, Solyc02g080810.2, Solyc02g081160.2,
Solyc02g081530.1, Solyc02g081710.1, Solyc02g082130.1, Solyc02g082740.1, Solyc02g083200.2, Solyc02g083610.2, Solyc02g083760.2, Solyc02g083820.1, Solyc02g083850.2, Solyc02g085450.1, Solyc02g085610.2, Solyc02g086060.2, Solyc02g087610.1, Solyc02g087850.1, Solyc02g087910.1, Solyc02g088440.1, Solyc02g088660.2, Solyc02g088690.2, Solyc02g089030.1, Solyc02g089650.2, Solyc02g090690.1, Solyc02g091000.2, Solyc02g091560.2, Solyc02g092370.1, Solyc02g093000.2,
Solyc02g093170.2, Solyc02g093230.2, Solyc02g093860.2, Solyc03g005140.1, Solyc03g006650.1, Solyc03g013630.2, Solyc03g019920.1, Solyc03g025140.1, Solyc03g025180.2, Solyc03g026090.2, Solyc03g026270.1, Solyc03g026370.1, Solyc03g031910.2, Solyc03g033550.2, Solyc03g043900.1, Solyc03g044240.1, Solyc03g044280.1, Solyc03g059160.1, Solyc03g061550.1, Solyc03g063540.1, Solyc03g071870.1, Solyc03g080180.2, Solyc03g082620.2, Solyc03g094010.2, Solyc03g096880.2,
Solyc03g097190.2, Solyc03g097560.2, Solyc03g097680.2, Solyc03g098080.1, Solyc03g110970.2, Solyc03g110990.1, Solyc03g111920.1, Solyc03g112160.2, Solyc03g112250.1, Solyc03g112630.2, Solyc03g112860.2, Solyc03g113480.1, Solyc03g113670.2, Solyc03g114960.2, Solyc03g115380.1, Solyc03g115430.2, Solyc03g115830.1, Solyc03g116340.2, Solyc03g116590.2, Solyc03g116670.2, Solyc03g118460.1, Solyc03g118700.2, Solyc03g119880.2, Solyc03g121420.2, Solyc03g123580.2,
Solyc04g005650.1, Solyc04g006930.2, Solyc04g007130.1, Solyc04g007640.2, Solyc04g008820.2, Solyc04g010120.2, Solyc04g014870.2, Solyc04g014960.2, Solyc04g015940.2, Solyc04g017770.1, Solyc04g017880.1, Solyc04g024480.1, Solyc04g024920.1, Solyc04g025650.2, Solyc04g026220.2, Solyc04g045540.1, Solyc04g048960.1, Solyc04g049120.2, Solyc04g049940.2, Solyc04g053130.2, Solyc04g054480.2, Solyc04g055050.1, Solyc04g056560.2, Solyc04g057950.1, Solyc04g058190.2,
Solyc04g064520.2, Solyc04g064760.2, Solyc04g064890.2, Solyc04g071090.2, Solyc04g071100.1, Solyc04g071410.1, Solyc04g071860.2, Solyc04g072840.2, Solyc04g073950.1, Solyc04g076540.2, Solyc04g076920.2, Solyc04g077530.1, Solyc04g077640.2, Solyc04g077970.2, Solyc04g078150.2, Solyc04g080200.2, Solyc04g080450.1, Solyc04g080490.2, Solyc04g080860.1, Solyc04g080870.1, Solyc04g080970.2, Solyc04g081430.2, Solyc04g081890.1, Solyc04g082480.2, Solyc04g082770.2,
Solyc05g005260.1, Solyc05g005350.1, Solyc05g005360.1, Solyc05g005380.1, Solyc05g005760.2, Solyc05g006090.2, Solyc05g006610.2, Solyc05g006800.1, Solyc05g007050.2, Solyc05g009010.1, Solyc05g009470.2, Solyc05g012900.2, Solyc05g013040.2, Solyc05g013140.2, Solyc05g013440.2, Solyc05g013870.2, Solyc05g015330.1, Solyc05g016290.1, Solyc05g018750.2, Solyc05g018880.1, Solyc05g020040.1, Solyc05g023820.2, Solyc05g024030.1, Solyc05g024060.1, Solyc05g026240.1,
Solyc05g040000.1, Solyc05g040050.1, Solyc05g045740.1, Solyc05g045860.1, Solyc05g045870.1, Solyc05g046120.2, Solyc05g050560.1, Solyc05g052550.1, Solyc05g052560.1, Solyc05g052920.2, Solyc05g053490.2, Solyc05g053780.2, Solyc05g054180.2, Solyc05g055200.2, Solyc06g005230.1, Solyc06g005450.1, Solyc06g010030.2, Solyc06g010240.1, Solyc06g011450.1, Solyc06g017930.1, Solyc06g043010.1, Solyc06g048470.2, Solyc06g051460.2, Solyc06g052040.2, Solyc06g053750.2,
Solyc06g054220.2, Solyc06g061050.2, Solyc06g061250.1, Solyc06g062710.1, Solyc06g064480.2, Solyc06g065740.2, Solyc06g066170.2, Solyc06g066810.2, Solyc06g068650.2, Solyc06g069520.2, Solyc06g069550.1, Solyc06g072310.2, Solyc06g072730.2, Solyc06g074530.1, Solyc06g075190.1, Solyc06g076470.2, Solyc06g082480.2, Solyc06g082560.1, Solyc06g083430.1, Solyc06g084100.2, Solyc06g084110.1, Solyc06g084210.2, Solyc07g005520.1, Solyc07g005830.2, Solyc07g005860.2,
Solyc07g006710.1, Solyc07g007140.2, Solyc07g007980.2, Solyc07g008060.1, Solyc07g008100.2, Solyc07g008120.2, Solyc07g009140.2, Solyc07g014730.2, Solyc07g017760.1, Solyc07g021750.1, Solyc07g024030.2, Solyc07g026920.1, Solyc07g032080.2, Solyc07g032590.1, Solyc07g041460.1, Solyc07g041760.2, Solyc07g042190.2, Solyc07g042700.2, Solyc07g043000.2, Solyc07g045200.1, Solyc07g045500.1, Solyc07g049230.1, Solyc07g049380.1, Solyc07g052490.2, Solyc07g052770.2,
Solyc07g052950.2, Solyc07g053190.2, Solyc07g053610.2, Solyc07g054170.2, Solyc07g056270.2, Solyc07g056400.1, Solyc07g061930.1, Solyc07g063680.2, Solyc07g063740.2, Solyc07g064320.1, Solyc07g065890.2, Solyc07g066190.1, Solyc07g066230.2, Solyc08g005020.2, Solyc08g005410.2, Solyc08g005430.2, Solyc08g006750.2, Solyc08g007000.2, Solyc08g007850.1, Solyc08g008020.1, Solyc08g014470.2, Solyc08g016500.2, Solyc08g028860.1, Solyc08g036500.1, Solyc08g036510.1,
Solyc08g041750.1, Solyc08g044390.1, Solyc08g047960.1, Solyc08g060940.1, Solyc08g061250.2, Solyc08g062450.1, Solyc08g062680.1, Solyc08g062690.2, Solyc08g062940.2, Solyc08g065150.1, Solyc08g065220.2, Solyc08g065230.1, Solyc08g065860.2, Solyc08g065950.1, Solyc08g067040.2, Solyc08g067370.1, Solyc08g067970.2, Solyc08g068420.2, Solyc08g075080.2, Solyc08g075470.2, Solyc08g075650.2, Solyc08g075660.1, Solyc08g075820.2, Solyc08g076170.1, Solyc08g076390.2,
Solyc08g077030.2, Solyc08g077070.2, Solyc08g077700.2, Solyc08g078000.2, Solyc08g078340.2, Solyc08g078870.1, Solyc08g078920.1, Solyc08g078940.1, Solyc08g079190.1, Solyc08g079230.1, Solyc08g079270.2, Solyc08g079600.2, Solyc08g079750.2, Solyc08g079770.2, Solyc08g079780.1, Solyc08g079790.1, Solyc08g079950.1, Solyc08g079960.1, Solyc08g080040.2, Solyc08g080300.1, Solyc08g081030.1, Solyc08g081230.1, Solyc08g081290.2, Solyc08g081580.2, Solyc08g081740.2,
Solyc08g081760.1, Solyc08g081940.2, Solyc08g083190.2, Solyc09g005230.2, Solyc09g007650.1, Solyc09g007660.1, Solyc09g007700.2, Solyc09g008540.1, Solyc09g008740.1, Solyc09g008940.2, Solyc09g009010.2, Solyc09g010430.1, Solyc09g010690.2, Solyc09g010790.1, Solyc09g010920.1, Solyc09g011690.2, Solyc09g011840.1, Solyc09g015140.2, Solyc09g015350.2, Solyc09g018180.1, Solyc09g018830.2, Solyc09g020070.1, Solyc09g031570.1, Solyc09g055850.2, Solyc09g056300.1,
Solyc09g056370.1, Solyc09g060090.2, Solyc09g061430.2, Solyc09g062970.1, Solyc09g064360.1, Solyc09g074050.2, Solyc09g074450.1, Solyc09g074810.2, Solyc09g075180.2, Solyc09g075290.2, Solyc09g075460.2, Solyc09g075960.1, Solyc09g076050.2, Solyc09g082170.2, Solyc09g082500.2, Solyc09g089890.1, Solyc09g090230.1, Solyc09g090650.2, Solyc09g091230.2, Solyc09g091400.2, Solyc09g092440.1, Solyc09g092460.2, Solyc10g005280.1, Solyc10g005720.1, Solyc10g009480.2,
Solyc10g011880.1, Solyc10g011920.1, Solyc10g011930.1, Solyc10g017810.1, Solyc10g017900.1, Solyc10g018120.1, Solyc10g021280.1, Solyc10g039390.1, Solyc10g045170.1, Solyc10g047120.1, Solyc10g047200.1, Solyc10g047660.1, Solyc10g048050.1, Solyc10g049600.1, Solyc10g049620.1, Solyc10g049900.1, Solyc10g050730.1, Solyc10g051270.1, Solyc10g053910.1, Solyc10g054330.1, Solyc10g054500.1, Solyc10g054530.1, Solyc10g055450.1, Solyc10g061930.1, Solyc10g061980.1,
Solyc10g062230.1, Solyc10g075040.1, Solyc10g076930.1, Solyc10g081270.1, Solyc10g081390.1, Solyc10g081440.1, Solyc10g081520.1, Solyc10g081780.1, Solyc10g081790.1, Solyc10g083140.1, Solyc10g083230.1, Solyc10g083410.1, Solyc10g083950.1, Solyc10g084070.1, Solyc10g084100.1, Solyc10g084550.1, Solyc10g084780.1, Solyc10g084790.1, Solyc10g085820.1, Solyc10g086030.1, Solyc10g086190.1, Solyc10g086420.1, Solyc11g005280.1, Solyc11g005520.1, Solyc11g005710.1,
Solyc11g005750.1, Solyc11g005910.1, Solyc11g006190.1, Solyc11g006300.1, Solyc11g006750.1, Solyc11g007150.1, Solyc11g007670.1, Solyc11g007780.1, Solyc11g008050.1, Solyc11g008870.1, Solyc11g008880.1, Solyc11g011180.1, Solyc11g011410.1, Solyc11g011880.1, Solyc11g012420.1, Solyc11g012470.1, Solyc11g012850.1, Solyc11g017230.1, Solyc11g017250.1, Solyc11g017420.1, Solyc11g018580.1, Solyc11g018660.1, Solyc11g020760.1, Solyc11g027910.1, Solyc11g032180.1,
Solyc11g040150.1, Solyc11g040410.1, Solyc11g042750.1, Solyc11g042760.1, Solyc11g042950.1, Solyc11g043070.1, Solyc11g043100.1, Solyc11g045040.1, Solyc11g045610.1, Solyc11g056320.1, Solyc11g056480.1, Solyc11g062060.1, Solyc11g063580.1, Solyc11g064800.1, Solyc11g065460.1, Solyc11g065630.1, Solyc11g066020.1, Solyc11g066650.1, Solyc11g066890.1, Solyc11g067200.1, Solyc11g069320.1, Solyc11g069540.1, Solyc11g070000.1, Solyc11g070070.1, Solyc11g071410.1,
Solyc11g071420.1, Solyc11g071430.1, Solyc11g072000.1, Solyc11g072080.1, Solyc11g072470.1, Solyc11g072590.1, Solyc11g072990.1, Solyc11g073310.1, Solyc12g005030.1, Solyc12g005070.1, Solyc12g005500.1, Solyc12g006490.1, Solyc12g008340.1, Solyc12g008870.1, Solyc12g009210.1, Solyc12g010100.1, Solyc12g011290.1, Solyc12g013900.1, Solyc12g013910.1, Solyc12g014120.1, Solyc12g014130.1, Solyc12g017230.1, Solyc12g026410.1, Solyc12g033050.1, Solyc12g035870.1,
Solyc12g036600.1, Solyc12g036640.1, Solyc12g036710.1, Solyc12g037980.1, Solyc12g038100.1, Solyc12g038200.1, Solyc12g038700.1, Solyc12g038870.1, Solyc12g042500.1, Solyc12g042580.1, Solyc12g044320.1, Solyc12g044800.1, Solyc12g044950.1, Solyc12g055790.1, Solyc12g055870.1, Solyc12g055970.1, Solyc12g057000.1, Solyc12g057010.1, Solyc12g070080.1, Solyc12g087790.1, Solyc12g088320.1, Solyc12g088340.1, Solyc12g088750.1, Solyc12g088870.1, Solyc12g094490.1,
Solyc12g094630.1, Solyc12g095930.1, Solyc12g096100.1, Solyc12g096180.1, Solyc12g096770.1, Solyc12g096790.1, Solyc12g098760.1, Solyc12g098770.1, Solyc12g098790.1, Solyc12g099410.1, Solyc12g099790.1, Solyc12g099850.1, Solyc12g099940.1, Solyc12g100040.1, Solyc12g100250.1, STP18, Style2.1, TCP13, TCP15, TCP16, THT1-3, THT1-4, TPS1, TPX2, TRM6/7/8a,
ZEP
